Organism: Chitinophaga agri H33E-04, genome GCF_010093065.1 (Bacteroidota); 11 of 11 orthologous groups of one pathway present.

- MurA, UDP-N-acetylglucosamine enolpyruvyl transferase (COG0766; EC 2.5.1.7): GWR21_RS20660 (WP_162333581.1, 437 aa)
  phosphoenolpyruvate + UDP-N-acetyl-alpha-D-glucosamine = UDP-N-acetyl-3-O-(1-carboxyvinyl)-alpha-D-glucosamine + phosphate
- MurB, UDP-N-acetylmuramate dehydrogenase (COG0812; 1.3.1.98): GWR21_RS12340 (WP_162332052.1, 338 aa)
  UDP-N-acetyl-alpha-D-muramate + NADP(+) = UDP-N-acetyl-3-O-(1-carboxyvinyl)-alpha-D-glucosamine + NADPH + H(+)
- MurC, UDP-N-acetylmuramate-alanine ligase (COG0773; EC 6.3.2.8): GWR21_RS14235 (WP_162332393.1, 463 aa), GWR21_RS26990 (WP_162334818.1, 450 aa)
  UDP-N-acetyl-alpha-D-muramate + L-alanine + ATP = UDP-N-acetyl-alpha-D-muramoyl-L-alanine + ADP + phosphate + H(+)
- MurD, UDP-N-acetylmuramoylalanine-D-glutamate ligase (COG0771; EC 6.3.2.9): GWR21_RS14220 (WP_162332390.1, 446 aa)
  UDP-N-acetyl-alpha-D-muramoyl-L-alanine + D-glutamate + ATP = UDP-N-acetyl-alpha-D-muramoyl-L-alanyl-D-glutamate + ADP + phosphate + H(+)
- MurE, UDP-N-acetylmuramyl tripeptide synthase (COG0769; EC 6.3.2.13): GWR21_RS14210 (WP_162332388.1, 488 aa)
  UDP-N-acetyl-alpha-D-muramoyl-L-alanyl-D-glutamate + meso-2,6-diaminopimelate + ATP = UDP-N-acetyl-alpha-D-muramoyl-L-alanyl-gamma-D-glutamyl-meso-2,6-diaminopimelate + ADP + phosphate + H(+)
- MurF, UDP-N-acetylmuramyl pentapeptide synthase (COG0770; EC 6.3.2.10): GWR21_RS16940 (WP_162332896.1, 426 aa), GWR21_RS16970 (WP_162332902.1, 834 aa)
  UDP-N-acetyl-alpha-D-muramoyl-L-alanyl-gamma-D-glutamyl-L-lysine + D-alanyl-D-alanine + ATP = UDP-N-acetyl-alpha-D-muramoyl-L-alanyl-gamma-D-glutamyl-L-lysyl-D-alanyl-D-alanine + ADP + phosphate + H(+)
- Rfe, UDP-N-acetylmuramyl pentapeptide phosphotransferase/UDP-N-acetylglucosamine-1-phosphate transferase (COG0472; EC 2.7.8.13): GWR21_RS01150 (WP_162329952.1, 317 aa), GWR21_RS14215 (WP_238430370.1, 398 aa), GWR21_RS17630 (WP_238429851.1, 357 aa)
  UDP-N-acetyl-alpha-D-muramoyl-L-alanyl-gamma-D-glutamyl-L-lysyl-D-alanyl-D-alanine + di-trans,octa-cis-undecaprenyl phosphate = Mur2Ac(oyl-L-Ala-gamma-D-Glu-L-Lys-D-Ala-D-Ala)-di-trans,octa-cis-undecaprenyl diphosphate + UMP
- MurG, UDP-N-acetylglucosamine:LPS N-acetylglucosamine transferase (COG0707; EC 2.4.1.227): GWR21_RS14230 (WP_162332392.1, 364 aa), GWR21_RS19185 (WP_162333307.1, 367 aa)
  Mur2Ac(oyl-L-Ala-gamma-D-Glu-L-Lys-D-Ala-D-Ala)-di-trans,octa-cis-undecaprenyl diphosphate + UDP-N-acetyl-alpha-D-glucosamine = beta-D-GlcNAc-(1->4)-Mur2Ac(oyl-L-Ala-gamma-D-Glu-L-Lys-D-Ala-D-Ala)-di-trans,octa-cis-undecaprenyl diphosphate + UDP + H(+)
- MurI, Glutamate racemase (COG0796; EC 5.1.1.3): GWR21_RS12140 (WP_162332014.1, 272 aa)
  L-glutamate = D-glutamate
- DdlA, D-alanine-D-alanine ligase (COG1181; EC 6.3.2.4): GWR21_RS09950 (WP_162331592.1, 329 aa)
  2 D-alanine + ATP = D-alanyl-D-alanine + ADP + phosphate + H(+)
- Alr, Alanine racemase (COG0787; EC 5.1.1.1): GWR21_RS16970 (WP_162332902.1, 834 aa)
  L-alanine = D-alanine

Pathway or system: Mureine biosynthesis.
